AGORA2 Acinetobacter sp WC 141: Unassigned
Organism: Acinetobacter sp WC 141
5 reactions and 4 genes.

- ATP + proton + Propionate → Propinol adenylate + Diphosphate in the cytosol. Propanoate:CoA ligase (AMP-forming) irreversible, encoded by ACINWC141_RS12945.
- Propinol adenylate + Coenzyme A ⇌ AMP + proton + Propanoyl-CoA in the cytosol. Propinol Adenylate:Coa Ligase (AMP-Forming) Ec:6.2.1.17 Ec:6.2.1.1, encoded by ACINWC141_RS12945.
- ATP + D-glycerate → 3-Phospho-D-glycerate + ADP + proton in the cytosol. ATP:(R)-Glycerate 3-Phosphotransferase Ec:2.7.1.31, encoded by ACINWC141_RS18225.
- Isocitrate + Nicotinamide adenine dinucleotide phosphate ⇌ oxalatosuccinate(3-) + proton + Nicotinamide adenine dinucleotide phosphate - reduced in the cytosol. Isocitrate:NADP+ Oxidoreductase (Decarboxylating) Ec:1.1.1.42, encoded by ACINWC141_RS17560 or ACINWC141_RS17570.
- oxalatosuccinate(3-) + proton → 2-Oxoglutarate + Carbon dioxide in the cytosol. Oxalosuccinate:NADP+ Oxidoreductase (Decarboxylating) Ec:1.1.1.42, encoded by ACINWC141_RS17560 or ACINWC141_RS17570.

Genes: ACINWC141_RS17560, ACINWC141_RS17570, ACINWC141_RS12945, ACINWC141_RS18225